# Cyanoamino acid metabolism - Proteus appendicitidis
KEGG pathway papp00460
Organism: Proteus appendicitidis (Prokaryotes > Bacteria > Enterobacteria > Proteus)
Derived from the reference map by orthology, which does not show that the pathway is active here.
Only part of this genome's gene assignments is listed here.
Class: Metabolism > Metabolism of other amino acids

[Reactions]
L-Aspartate => L-Asparagine. ATP + L-Aspartate + Ammonia <=> AMP + Diphosphate + L-Asparagine (R00483, EC 6.3.1.1). Catalysed by aspartate--ammonia ligase: asnA (QQS39_18360).
L-Asparagine => L-Aspartate. L-Asparagine + H2O <=> L-Aspartate + Ammonia (R00485, EC 3.5.1.1). Catalysed by L-asparaginase: ansB (QQS39_06285), ansA (QQS39_10725).
3-Cyano-L-alanine => gamma-Glutamyl-beta-cyanoalanine. 3-Cyano-L-alanine + L-Glutamate <=> gamma-Glutamyl-beta-cyanoalanine + H2O (R03970, EC 2.3.2.2). Catalysed by gamma-glutamyltranspeptidase / glutathione hydrolase: ggt (QQS39_03520).
3-Aminopropiononitrile => gamma-Glutamyl-beta-aminopropiononitrile. 3-Aminopropiononitrile + L-Glutamate <=> gamma-Glutamyl-beta-aminopropiononitrile + H2O (R03971, EC 2.3.2.2). Catalysed by gamma-glutamyltranspeptidase / glutathione hydrolase: ggt.
Glycine <=> L-Serine. 5,10-Methylenetetrahydrofolate + Glycine + H2O <=> Tetrahydrofolate + L-Serine (R00945, EC 2.1.2.1). Catalysed by glycine hydroxymethyltransferase: glyA (QQS39_13075).
